Alanine, aspartate and glutamate metabolism - Tessaracoccus defluvii
KEGG pathway tdf00250
Organism: Tessaracoccus defluvii (Prokaryotes > Bacteria > Actinomycetota > Tessaracoccus)
Derived from the reference map by orthology, which does not show that the pathway is active here.
Class: Metabolism > Amino acid metabolism

Reactions
Succinate semialdehyde => Succinate. Succinate semialdehyde + NAD+ + H2O <=> Succinate + NADH + H+ (R00713, EC 1.2.1.16). Catalysed by succinate-semialdehyde dehydrogenase / glutarate-semialdehyde dehydrogenase: H9L22_03700.
Succinate semialdehyde => Succinate. Succinate semialdehyde + NADP+ + H2O <=> Succinate + NADPH + H+ (R00714, EC 1.2.1.16, 1.2.1.79). Catalysed by succinate-semialdehyde dehydrogenase / glutarate-semialdehyde dehydrogenase: H9L22_03700.
L-Glutamate <=> Ammonia + 2-Oxoglutarate. L-Glutamate + NADP+ + H2O <=> 2-Oxoglutarate + Ammonia + NADPH + H+ (R00248, EC 1.4.1.13, 1.4.1.4). Catalysed by glutamate dehydrogenase (NADP+): gdhA (H9L22_03565); glutamate synthase (NADPH) small chain: H9L22_04840.
L-Glutamine + 2-Oxoglutarate => L-Glutamate. 2 L-Glutamate + NADP+ <=> L-Glutamine + 2-Oxoglutarate + NADPH + H+ (R00114, EC 1.4.1.13). Catalysed by glutamate synthase (NADPH) small chain: H9L22_04840.
L-Glutamine => Ammonia + L-Glutamate. L-Glutamine + H2O <=> L-Glutamate + Ammonia (R00256, EC 3.5.1.2, 6.3.5.5). Catalysed by glutaminase: glsA (H9L22_03065); carbamoyl-phosphate synthase large subunit: carB (H9L22_05220), H9L22_12750; carbamoyl-phosphate synthase small subunit: carA (H9L22_05215); phosphoribosylformylglycinamidine synthase subunit PurQ / glutaminase: purQ (H9L22_00570).
L-Glutamine => Carbamoyl phosphate. 2 ATP + L-Glutamine + HCO3- + H2O <=> 2 ADP + Orthophosphate + L-Glutamate + Carbamoyl phosphate (R00575, EC 6.3.5.5). Catalysed by carbamoyl-phosphate synthase large subunit: carB, H9L22_12750; carbamoyl-phosphate synthase small subunit: carA.
L-Glutamine => D-Glucosamine 6-phosphate. L-Glutamine + D-Fructose 6-phosphate <=> L-Glutamate + D-Glucosamine 6-phosphate (R00768, EC 2.6.1.16). Catalysed by glutamine---fructose-6-phosphate transaminase (isomerizing): glmS (H9L22_09185).
L-Glutamine => 5-Phosphoribosylamine. 5-Phosphoribosylamine + Diphosphate + L-Glutamate <=> L-Glutamine + 5-Phospho-alpha-D-ribose 1-diphosphate + H2O (R01072, EC 2.4.2.14). Catalysed by amidophosphoribosyltransferase: H9L22_00900.
(S)-1-Pyrroline-5-carboxylate <=> L-Glutamate. (S)-1-Pyrroline-5-carboxylate + NAD+ + 2 H2O <=> L-Glutamate + NADH + H+ (R00707, EC 1.2.1.88). Catalysed by RHH-type transcriptional regulator, proline utilization regulon repressor / proline dehydrogenase / delta 1-pyrroline-5-carboxylate dehydrogenase: H9L22_03685.
(S)-1-Pyrroline-5-carboxylate <=> L-Glutamate. (S)-1-Pyrroline-5-carboxylate + NADP+ + 2 H2O <=> L-Glutamate + NADPH + H+ (R00708, EC 1.2.1.88). Catalysed by RHH-type transcriptional regulator, proline utilization regulon repressor / proline dehydrogenase / delta 1-pyrroline-5-carboxylate dehydrogenase: H9L22_03685.
Pyruvate => L-Alanine. L-Alanine + NAD+ + H2O <=> Pyruvate + Ammonia + NADH + H+ (R00396, EC 1.4.1.1). Catalysed by alanine dehydrogenase: ald (H9L22_16280).
L-Aspartate => Fumarate. L-Aspartate <=> Fumarate + Ammonia (R00490, EC 4.3.1.1). Catalysed by aspartate ammonia-lyase: H9L22_00695.
L-Aspartate => N6-(1,2-Dicarboxyethyl)-AMP. GTP + IMP + L-Aspartate <=> GDP + Orthophosphate + N6-(1,2-Dicarboxyethyl)-AMP (R01135, EC 6.3.4.4). Catalysed by adenylosuccinate synthase: H9L22_00340.
N6-(1,2-Dicarboxyethyl)-AMP => Fumarate. N6-(1,2-Dicarboxyethyl)-AMP <=> Fumarate + AMP (R01083, EC 4.3.2.2). Catalysed by adenylosuccinate lyase: H9L22_00430.
L-Aspartate => N-Carbamoyl-L-aspartate. Carbamoyl phosphate + L-Aspartate <=> Orthophosphate + N-Carbamoyl-L-aspartate (R01397, EC 2.1.3.2). Catalysed by aspartate carbamoyltransferase catalytic subunit: H9L22_08025.
L-Aspartate => N-(L-Arginino)succinate. ATP + L-Citrulline + L-Aspartate <=> AMP + Diphosphate + N-(L-Arginino)succinate (R01954, EC 6.3.4.5). Catalysed by argininosuccinate synthase: argG (H9L22_12855).
N-(L-Arginino)succinate => Fumarate. N-(L-Arginino)succinate <=> Fumarate + L-Arginine (R01086, EC 4.3.2.1). Catalysed by argininosuccinate lyase: argH (H9L22_07205).
